Path2Models BMID000000140964: Chloroalkane and chloroalkene degradation
Organism: Vitis vinifera
5 reactions and 17 genes.
The model assigns no subsystems; reactions are grouped by the KEGG pathway of their KEGG reaction, so a group may be only a fragment of its pathway. Arrows are two-way because the pipeline did not curate directions.

1. trans-3-Chloro-2-propene-1-ol:NAD+ oxidoreductase, EC 1.1.1.1
   H(+) + NADH(2-) + trans-3-Chloroallyl aldehyde <=> 3-chloroprop-2-en-1-ol + NAD(+)  (intracellular)
   Genes: ADH1 or ADH2 or ADH3 or LOC100245520 or ADH2 or LOC100254635 or LOC100255814 or LOC100256495 or LOC100258412 or LOC100259248 or LOC100264420 or LOC100255814
   KEGG R05233

2. cis-3-chloro-2-propene-1-ol:NAD+ oxidoreductase, EC 1.1.1.1
   H(+) + NADH(2-) + cis-3-Chloroallyl aldehyde <=> cis-3-chloroprop-2-en-1-ol + NAD(+)  (intracellular)
   Genes: ADH1 or ADH2 or ADH3 or LOC100245520 or ADH2 or LOC100254635 or LOC100255814 or LOC100256495 or LOC100258412 or LOC100259248 or LOC100264420 or LOC100255814
   KEGG R05234

3. Chloroacetaldehyde:NAD+ oxidoreductase, EC 1.2.1.-, 1.2.1.3
   2 H(+) + NADH(2-) + chloroacetate <=> chloroacetaldehyde + H2O + NAD(+)  (intracellular)
   Genes: LOC100247106 or LOC100248915 or LOC100253650 or LOC100259296 or LOC100262043 or LOC100266331 or LOC100267386
   KEGG R05286

4. R05237, EC 1.2.1.3
   H2O + trans-3-Chloroallyl aldehyde <=> 2 H(+) + 3-chloroacrylate  (intracellular)
   Genes: LOC100247106 or LOC100248915 or LOC100253650 or LOC100259296 or LOC100262043 or LOC100266331 or LOC100267386
   KEGG R05237

5. R05238, EC 1.2.1.3
   H2O + cis-3-Chloroallyl aldehyde <=> 2 H(+) + cis-3-Chloroacrylic acid  (intracellular)
   Genes: LOC100247106 or LOC100248915 or LOC100253650 or LOC100259296 or LOC100262043 or LOC100266331 or LOC100267386
   KEGG R05238

Genes: ADH1, ADH2, ADH3, LOC100245520, LOC100254635, LOC100255814, LOC100256495, LOC100258412, LOC100259248, LOC100264420, LOC100247106, LOC100248915, LOC100253650, LOC100259296, LOC100262043, LOC100266331, LOC100267386